Carbon fixation in photosynthetic organisms - Collimonas arenae
KEGG pathway care00710
Organism: Collimonas arenae (Prokaryotes > Bacteria > Betaproteobacteria > Collimonas)
Genes are placed on KEGG's reference pathway by orthology. The organism may not use every step.
Class: Metabolism > Energy metabolism

CAM (Crassulacean acid metabolism), dark (module M00168, complete in this genome):
1) Phosphoenolpyruvate + CO2 => Oxaloacetate. Orthophosphate + Oxaloacetate <=> H2O + Phosphoenolpyruvate + CO2 (R00345, EC 4.1.1.31). Catalysed by phosphoenolpyruvate carboxylase: LT85_3358.
2) Oxaloacetate => (S)-Malate. (S)-Malate + NAD+ <=> Oxaloacetate + NADH + H+ (R00342, EC 1.1.1.37). Catalysed by malate dehydrogenase: LT85_2903.

Reductive pentose phosphate cycle (Calvin cycle) (module M00165, partly present):
1) CO2 + D-Ribulose 1,5-bisphosphate => 3-Phospho-D-glycerate. Reaction R00024. No gene is listed for this step.
2) 3-Phospho-D-glycerate => 3-Phospho-D-glyceroyl phosphate. ATP + 3-Phospho-D-glycerate <=> ADP + 3-Phospho-D-glyceroyl phosphate (R01512, EC 2.7.2.3). Catalysed by phosphoglycerate kinase: LT85_4333.
3) 3-Phospho-D-glyceroyl phosphate => D-Glyceraldehyde 3-phosphate. D-Glyceraldehyde 3-phosphate + Orthophosphate + NAD+ <=> 3-Phospho-D-glyceroyl phosphate + NADH + H+ (R01061, EC 1.2.1.12). Catalysed by glyceraldehyde 3-phosphate dehydrogenase (phosphorylating): LT85_1248.
4) D-Glyceraldehyde 3-phosphate <=> Glycerone phosphate (R01015, EC 5.3.1.1). Catalysed by triosephosphate isomerase (TIM): LT85_3150.
5) D-Glyceraldehyde 3-phosphate + Glycerone phosphate => D-Fructose 1,6-bisphosphate. D-Fructose 1,6-bisphosphate <=> Glycerone phosphate + D-Glyceraldehyde 3-phosphate (R01068, EC 4.1.2.13). Catalysed by fructose-bisphosphate aldolase, class I: LT85_2037; fructose-bisphosphate aldolase, class II: LT85_4331.
6) D-Fructose 1,6-bisphosphate => D-Fructose 6-phosphate. D-Fructose 1,6-bisphosphate + H2O <=> D-Fructose 6-phosphate + Orthophosphate (R00762, EC 3.1.3.11). Catalysed by fructose-1,6-bisphosphatase I: LT85_1203.
7) D-Fructose 6-phosphate + D-Glyceraldehyde 3-phosphate <=> D-Erythrose 4-phosphate + D-Xylulose 5-phosphate (R01067, EC 2.2.1.1). Catalysed by transketolase: LT85_1246.
8) D-Erythrose 4-phosphate + Glycerone phosphate => Sedoheptulose 1,7-bisphosphate. Sedoheptulose 1,7-bisphosphate <=> Glycerone phosphate + D-Erythrose 4-phosphate (R01829, EC 4.1.2.13). Catalysed by fructose-bisphosphate aldolase, class I: LT85_2037; fructose-bisphosphate aldolase, class II: LT85_4331.
9) From the product of step 7: D-Erythrose 4-phosphate + D-Fructose 6-phosphate => Sedoheptulose 7-phosphate + D-Glyceraldehyde 3-phosphate. Sedoheptulose 7-phosphate + D-Glyceraldehyde 3-phosphate <=> D-Erythrose 4-phosphate + D-Fructose 6-phosphate (R08575, EC 2.2.1.2). Catalysed by transaldolase: LT85_1631, LT85_3328.
10) From the product of step 8: Sedoheptulose 1,7-bisphosphate => Sedoheptulose 7-phosphate. Reaction R01845. No gene is listed for this step.
11) Sedoheptulose 7-phosphate + D-Glyceraldehyde 3-phosphate <=> D-Ribose 5-phosphate + D-Xylulose 5-phosphate (R01641, EC 2.2.1.1). Catalysed by transketolase: LT85_1246.
12) D-Ribose 5-phosphate <=> D-Ribulose 5-phosphate (R01056, EC 5.3.1.6). Catalysed by ribose 5-phosphate isomerase A: LT85_3465.
13) From the product of step 11: D-Xylulose 5-phosphate => D-Ribulose 5-phosphate. D-Ribulose 5-phosphate <=> D-Xylulose 5-phosphate (R01529, EC 5.1.3.1). Catalysed by ribulose-phosphate 3-epimerase: LT85_0774.
14) D-Ribulose 5-phosphate => D-Ribulose 1,5-bisphosphate. Reaction R01523. No gene is listed for this step.

Further reactions:
(S)-Malate <=> Pyruvate + CO2. (S)-Malate + NADP+ <=> Pyruvate + CO2 + NADPH + H+ (R00216, EC 1.1.1.40). Catalysed by malate dehydrogenase (oxaloacetate-decarboxylating)(NADP+): LT85_0940, LT85_1489.

Modules complete in this genome:
CAM (Crassulacean acid metabolism), dark (M00168)
